# CD96
Organism: Sus scrofa

Ligands in cell-cell communication lists:
NECTIN1 (Nectin-1): listed by ConnectomeDB2025; inferred from the human pair; PMID 17971293, 30759143
PVR: listed by ConnectomeDB2025; inferred from the human pair; PMID 15034010, 17971293, 24658051